Organism: Ananas comosus

Inferred computationally, by protein orthology, from the curated rice pathway; names of forms and residue numbers follow that pathway's proteins.

Steps, following the curated links (steps without a link are placed after those that make their inputs):

Reaction 1: Carotene 7,8-desaturase
Inputs: O2 + hydrogen donor + neurosporene
Outputs: hydrogen acceptor + trans-lycopene + H2O
Location: plastid stroma
Enzyme or catalyst: LOC109712680, 9,9'-di-cis-zeta-carotene desaturase activity (EC 1.3.5.6)
Where:
  trans-lycopene = lycopene
Leads to: step 2

Reaction 2: trans-lycopene->gamma-carotene
Inputs: trans-lycopene
Outputs: gamma-carotene
Location: plastid stroma
Enzyme or catalyst: LOC109724994
Leads to: step 3

Reaction 3: gamma-carotene->beta-carotene
Inputs: gamma-carotene
Outputs: beta-carotene
Location: plastid stroma
Enzyme or catalyst: LOC109724994

Reaction 4: zeaxanthin+NAD(P)H+H++O2->antheraxanthin+NAD(P)++H2O
Inputs: zeaxanthin + NAD(P)H + O2 + H+
Outputs: antheraxanthin + NAD(P)+ + H2O
Location: plastid stroma
Where:
  NAD(P)H = any of NADH, NADPH
  NAD(P)+ = any of NAD+, NADP+
Leads to: step 5

Reaction 5: antheraxanthin+NAD(P)H+H++O2->violaxanthin+NAD(P)++H2O
Inputs: antheraxanthin + NAD(P)H + O2 + H+
Outputs: violaxanthin + NAD(P)+ + H2O
Location: plastid stroma
Enzyme or catalyst: Aco014765.1.path1, zeaxanthin epoxidase activity (EC 1.14.15.21)
Where:
  violaxanthin = all-trans-violaxanthin
Leads to: step 6

Reaction 6: violaxanthin+L-ascorbate->antheraxanthin+L-dehydro-ascorbate+H2O
Inputs: violaxanthin + L-ascorbate
Outputs: antheraxanthin + L-dehydro-ascorbate + H2O
Location: plastid stroma
Enzyme or catalyst: LOC109717362 [cytosol], violaxanthin de-epoxidase activity (EC 1.23.5.1)
Leads to: step 5

Reaction 7: Geranylgeranyl-diphosphate geranylgeranyltransferase
Inputs: 2 geranylgeranyl diphosphate
Outputs: prephytoene diphosphate + PPi
Location: plastid stroma
Enzyme or catalyst: Aco013002.1.path1, 15-cis-phytoene synthase activity
Where:
  geranylgeranyl diphosphate = 2-trans,6-trans,10-trans-geranylgeranyl diphosphate
  prephytoene diphosphate = (1R,2R,3R)-prephytoene diphosphate
Leads to: step 8

Reaction 8: prephytoene diphosphate->phytoene+diphosphate
Inputs: prephytoene diphosphate
Outputs: phytoene + PPi
Location: plastid stroma
Enzyme or catalyst: Aco013002.1.path1, 15-cis-phytoene synthase activity
Where:
  phytoene = all-trans-phytoene

Reaction 9: delta-carotene->alpha-carotene
Inputs: delta-carotene
Outputs: alpha-carotene
Location: plastid stroma
Enzyme or catalyst: LOC109724994

Reaction 10: zeinoxanthin+NADPH+O2->lutein+NADP++H2O
Inputs: zeinoxanthin + O2 + NADPH
Outputs: lutein + H2O + NADP+
Location: plastid stroma
Enzyme or catalyst: Aco011766.1.path1

Participating genes (6): Aco011766.1.path1, Aco013002.1.path1, Aco014765.1.path1, LOC109712680, LOC109717362, LOC109724994

Pathway: Carotenoid biosynthesis
Plant Reactome R-ACO-1119449; GO: carotenoid biosynthetic process (GO:0016117)

Parent pathway: Secondary metabolism